# Cellular respiration > oxidative phosphorylation > alternative NAD(P)H dehydrogenase activities > type-II NAD(P)H dehydrogenase activities

Organism: Salvia bowleyana
Source: MapMan bin assignment (PLAZA 5.0)

Cellular respiration > oxidative phosphorylation > alternative NAD(P)H dehydrogenase activities > type-II NAD(P)H dehydrogenase activities > NAD(P)H dehydrogenase (NDA) (2):
- SalBow3G3426
- SalBow8G2916

Cellular respiration > oxidative phosphorylation > alternative NAD(P)H dehydrogenase activities > type-II NAD(P)H dehydrogenase activities > NAD(P)H dehydrogenase (NDB) (5):
SalBow7G1296 SalBow7G3073 SalBow7G3266 SalBow7G3273 SalBow7G3727

Cellular respiration > oxidative phosphorylation > alternative NAD(P)H dehydrogenase activities > type-II NAD(P)H dehydrogenase activities > NAD(P)H dehydrogenase (NDC) (2):
- SalBow7G0499
- SalBow8G5220

Identifier: 2.4.2.1
Parent bin: Cellular respiration > oxidative phosphorylation > alternative NAD(P)H dehydrogenase activities
Child terms with annotated genes: Cellular respiration > oxidative phosphorylation > alternative NAD(P)H dehydrogenase activities > type-II NAD(P)H dehydrogenase activities > NAD(P)H dehydrogenase (NDA) (2); Cellular respiration > oxidative phosphorylation > alternative NAD(P)H dehydrogenase activities > type-II NAD(P)H dehydrogenase activities > NAD(P)H dehydrogenase (NDB) (5); Cellular respiration > oxidative phosphorylation > alternative NAD(P)H dehydrogenase activities > type-II NAD(P)H dehydrogenase activities > NAD(P)H dehydrogenase (NDC) (2)
